Fatty acid beta-oxidation in Shewanella hanedai

Class: Lipid metabolism. Proteins placed by automatic annotation (unreviewed entries).

Member: enoyl-CoA hydratase (EC 4.2.1.17); 3-hydroxyacyl-CoA dehydrogenase (EC 1.1.1.35); 3-hydroxybutyryl-CoA epimerase (EC 5.1.2.3). Genes: fadJ (FN961_22610, A0A553JHX1)
  a (3S)-3-hydroxyacyl-CoA = a (2E)-enoyl-CoA + H2O [RHEA:16105]
  a (3S)-3-hydroxyacyl-CoA + NAD(+) = a 3-oxoacyl-CoA + NADH + H(+) [RHEA:22432]
  a 4-saturated-(3S)-3-hydroxyacyl-CoA = a (3E)-enoyl-CoA + H2O [RHEA:20724]
  (3S)-3-hydroxybutanoyl-CoA = (3R)-3-hydroxybutanoyl-CoA [RHEA:21760]
Member: enoyl-CoA hydratase (EC 4.2.1.17); 3-hydroxyacyl-CoA dehydrogenase (EC 1.1.1.35); 3-hydroxybutyryl-CoA epimerase (EC 5.1.2.3); Delta(3)-Delta(2)-enoyl-CoA isomerase (EC 5.3.3.8). Genes: fadB (FN961_17100, A0A553JL36)
  a (3S)-3-hydroxyacyl-CoA = a (2E)-enoyl-CoA + H2O [RHEA:16105]
  a (3S)-3-hydroxyacyl-CoA + NAD(+) = a 3-oxoacyl-CoA + NADH + H(+) [RHEA:22432]
  a 4-saturated-(3S)-3-hydroxyacyl-CoA = a (3E)-enoyl-CoA + H2O [RHEA:20724]
  (3S)-3-hydroxybutanoyl-CoA = (3R)-3-hydroxybutanoyl-CoA [RHEA:21760]
  a (3E)-enoyl-CoA = a 4-saturated (2E)-enoyl-CoA [RHEA:45228]
  a (3Z)-enoyl-CoA = a 4-saturated (2E)-enoyl-CoA [RHEA:45900]
Member: long-chain-acyl-CoA dehydrogenase (EC 1.3.8.8); medium-chain acyl-CoA dehydrogenase (EC 1.3.8.7). Genes: FN961_21945 (A0A553JID2), FN961_14885 (A0A553JM30), FN961_12665 (A0A553JND7)
  a long-chain 2,3-saturated fatty acyl-CoA + oxidized [electron-transfer flavoprotein] + H(+) = a long-chain (2E)-enoyl-CoA + reduced [electron-transfer flavoprotein] [RHEA:17721]
  a medium-chain 2,3-saturated fatty acyl-CoA + oxidized [electron-transfer flavoprotein] + H(+) = a medium-chain (2E)-enoyl-CoA + reduced [electron-transfer flavoprotein] [RHEA:14477]
Member: acetyl-CoA C-acyltransferase (EC 2.3.1.16). Genes: fadI (FN961_22605, A0A553JHW2), fadA (FN961_17095, A0A553JL61)
  an acyl-CoA + acetyl-CoA = a 3-oxoacyl-CoA + CoA [RHEA:21564]
